AGORA2 Escherichia coli ERR2221112: Nitrogen metabolism
Organism: Escherichia coli ERR2221112
6 reactions and 3 genes.

1. carbamate hydro-lyase (CBMTHL), EC 4.2.1.104
   Cyanate + H2O -> Carbamate  (cytosol)
   Genes: ERR2221112.contigs.RAST.CDS.1904
   MetaNetX MNXR17227

2. carbamate hydro-lyase (CBMTHL2), EC 4.2.1.104
   Carbamate + 2 H+ <-> CO2 + Ammonium  (cytosol)
   Genes: ERR2221112.contigs.RAST.CDS.1904
   MetaNetX MNXR81877

3. Cyanate C-N-lyase (CYNTCNL)
   Cyanate + H+ + Bicarbonate <-> Carbamate + CO2  (cytosol)
   Genes: ERR2221112.contigs.RAST.CDS.1904

4. nitric oxide dioxygenase (NODOx), EC 1.14.12.17
   NADH + 2 Nitric oxide + 2 O2 -> H+ + NAD+ + 2 Nitrate  (cytosol)
   Genes: ERR2221112.contigs.RAST.CDS.4891
   MetaNetX MNXR3849

5. nitric oxide dioxygenase (NODOy), EC 1.14.12.17
   NADPH + 2 Nitric oxide + 2 O2 -> H+ + NADP+ + 2 Nitrate  (cytosol)
   Genes: ERR2221112.contigs.RAST.CDS.4891
   MetaNetX MNXR3850

6. Ureidoglycolate hydrolase (UGLYCH), EC 3.5.3.19
   H2O + 2 H+ + (-)-Ureidoglycolate -> CO2 + glyoxylate + 2 Ammonium  (cytosol)
   Genes: ERR2221112.contigs.RAST.CDS.458
   MetaNetX MNXR84388

Genes: ERR2221112.contigs.RAST.CDS.1904, ERR2221112.contigs.RAST.CDS.4891, ERR2221112.contigs.RAST.CDS.458